RNA processing > RNA homeostasis > Exosome complex > associated co-factor activities > exoribonuclease (RRP44a)
Chenopodium quinoa, MapMan bin assignment (MapMan store resource 546)

Identifier: 16.4.2.2.2
Parent bin: RNA processing > RNA homeostasis > Exosome complex > associated co-factor activities

Genes assigned to this bin (2):
- aur62003736-ra
- aur62016565-ra
